A6IW64
Organism: Rattus norvegicus (translated from human by orthology)
Evidence: text mining, prediction, high-throughput screens or automatic expansion of pathway diagrams; not curated as such by hand
Identifier: A6IW64

Text-mined or predicted regulation:
Hnf4a induces transcription of A6IW64 [ExTRI; PMID 16077958]
Myod1 induces transcription of A6IW64 [ExTRI; PMID 16077958]
Transcription factors without a cited paper, each regulates transcription of A6IW64: A0A8I5ZMQ8 [PAZAR, DoRothEA confidence D]